# Lysine degradation - Allobrachymonas wangyanguii
KEGG pathway bwn00310
Organism: Allobrachymonas wangyanguii (Prokaryotes > Bacteria > Betaproteobacteria > Allobrachymonas)
The steps and any description are KEGG's general ones. This genome's genes are matched to them by orthology.
Only part of this genome's gene assignments is listed here.
Class: Metabolism > Amino acid metabolism

Reactions:
* Acetoacetyl-CoA => Acetyl-CoA. 2 Acetyl-CoA <=> CoA + Acetoacetyl-CoA (R00238, EC 2.3.1.9). Catalysed by acetyl-CoA C-acetyltransferase: bktB (ACI3EV_08395).
* [Dihydrolipoyllysine-residue succinyltransferase] S-glutaryldihydrolipoyllysine => Glutaryl-CoA. Glutaryl-CoA + Enzyme N6-(dihydrolipoyl)lysine <=> CoA + [Dihydrolipoyllysine-residue succinyltransferase] S-glutaryldihydrolipoyllysine (R02571, EC 2.3.1.61). Catalysed by 2-oxoglutarate dehydrogenase E2 component (dihydrolipoamide succinyltransferase): odhB (ACI3EV_06435).
* Enzyme N6-(dihydrolipoyl)lysine => Enzyme N6-(lipoyl)lysine. Enzyme N6-(dihydrolipoyl)lysine + NAD+ <=> Enzyme N6-(lipoyl)lysine + NADH + H+ (R07618, EC 1.8.1.4). Catalysed by dihydrolipoyl dehydrogenase: lpdA (ACI3EV_06410), lpdA (ACI3EV_06445).
